Organism: Fusarium napiforme. Proteins placed by automatic annotation (unreviewed entries).

Sub-pathway: N-acetyl-alpha-D-glucosamine 1-phosphate from alpha-D-glucosamine 6-phosphate (route I)
Step 1 of 2: glucosamine-phosphate N-acetyltransferase (EC 2.3.1.4). Genes: FNAPI_2785 (A0A8H5JWY4), FNAPI_3862 (A0A8H5JX91)
  D-glucosamine 6-phosphate + acetyl-CoA = N-acetyl-D-glucosamine 6-phosphate + CoA + H(+) [RHEA:10292]
Step 2 of 2: phosphoacetylglucosamine mutase (EC 5.4.2.3). Genes: FNAPI_6932 (A0A8H5N5N9)
  N-acetyl-alpha-D-glucosamine 1-phosphate = N-acetyl-D-glucosamine 6-phosphate [RHEA:23804]

Not placed at a step:
Other members. Genes: FNAPI_4187 (A0A8H5JW34)

Pathway: UDP-N-acetyl-alpha-D-glucosamine biosynthesis (nucleotide-sugar biosynthesis) in Fusarium napiforme.
